Nucleotide metabolism
Miscanthus sinensis, MapMan bin assignment (PLAZA 5.0)

Identifier: 6
Child terms with annotated genes: Nucleotide metabolism > purines (124); Nucleotide metabolism > pyrimidines (67); Nucleotide metabolism > deoxynucleotides (33)

Nucleotide metabolism > purines (124):
- Misin06G095800
- Misin12G269700
- Misin06G323800
- Misin15G095000
- Misin07G189300
- Misin18G219500
- Misin17G152200
- Misin11G133600
- Misin15G121900
- Misin01G073700
- Misin03G328500
- Misin14G145600
- Misin05G326400
- Misin07G403700
- Misin04G088800
- Misin12G082700
- Misin02G103800
- Misin12G277600
- Misin19G046700
- Misin01G104600
- Misin10G071700
- Misin16G110200
- Misin19G053800
- Misin01G338700
- Misin15G086900
- MisinT253300
- Misin03G270300
- Misin03G067300
- Misin01G309500
- Misin01G464900
- Misin14G140000
- Misin04G320300
- Misin06G213300
- Misin07G483400
- Misin14G079000
- Misin03G181800
- Misin07G302400
- Misin04G384800
- Misin03G328600
- Misin14G079200
- MisinT378900
- MisinT102100
- Misin03G066700
- Misin19G221700
- Misin02G330400
- Misin04G213200
- Misin02G298800
- Misin02G458500
- Misin16G007400
- Misin01G375000
- Misin16G081900
- Misin04G088700
- Misin03G328400
- Misin14G145400
- Misin02G002900
- Misin14G102400
- Misin16G136500
- Misin08G206100
- MisinT127100
- Misin03G328800
- Misin11G269000
- Misin04G320000
- Misin13G084400
- Misin13G018400
- Misin01G328000
- Misin12G150200
- Misin02G047100
- Misin02G503000
- Misin04G292700
- Misin12G256900
- Misin07G269800
- MisinT545200
- Misin07G412000
- Misin13G050500
- Misin03G018300
- Misin12G206800
- Misin10G072200
- Misin15G158700
- Misin16G136300
- Misin02G092200
- Misin16G216600
- Misin04G042000
- Misin01G371100
- Misin09G047100
- Misin06G160700
- Misin16G136400
- Misin16G079100
- MisinT474000
- Misin13G002700
- Misin02G052100
- Misin05G238900
- Misin09G090300
- Misin11G241000
- Misin04G320400
- Misin02G364700
- Misin13G114100
- Misin03G067400
- Misin06G010500
- Misin12G282300
- Misin11G144900
- Misin11G254000
- Misin09G090700
- Misin02G361500
- Misin17G137300
- Misin01G020100
- Misin17G112700
- Misin07G137400
- Misin05G090200
- Misin12G140600
- Misin03G355400
- Misin01G076200
- Misin16G215500
- Misin16G102900
- Misin17G217800
- Misin08G199200
- Misin04G088600
- Misin02G047600
- Misin11G264800
- Misin04G320500
- Misin01G496700
- Misin02G321700
- Misin11G080500
- Misin17G086400
- Misin04G407400

Nucleotide metabolism > pyrimidines (67):
Misin01G149100, Misin01G466600, Misin02G113600, Misin02G339800, Misin02G459700, Misin03G216600, Misin03G263500, Misin04G239700, Misin04G285900, Misin05G021300, Misin05G171800, Misin05G191200, Misin05G230900, Misin05G258100, Misin05G268600, Misin05G305700, Misin05G391100, Misin05G391200, Misin06G023100, Misin06G168300, Misin06G203900, Misin06G240500, Misin06G261100, Misin06G296000, Misin06G388800,
Misin06G399500, Misin06G399600, Misin07G000100, Misin07G000900, Misin07G150600, Misin07G153700, Misin07G215300, Misin07G260100, Misin07G461900, Misin07G490100, Misin07G511300, Misin08G257500, Misin08G275100, Misin08G280400, Misin08G290400, Misin11G004500, Misin11G133700, Misin11G251500, Misin12G004300, Misin12G140700, Misin12G274300, Misin13G072100, Misin13G161700, Misin13G195700, Misin14G125400,
Misin15G055600, Misin15G133600, Misin15G133700, Misin15G206600, Misin16G025800, Misin16G125900, Misin16G155700, Misin16G172700, Misin16G241600, Misin17G101200, Misin17G166400, Misin17G173700, Misin17G249200, Misin18G001100, Misin18G002200, MisinT058100, MisinT408100

Nucleotide metabolism > deoxynucleotides (33):
- Misin01G130300
- Misin01G278200
- Misin01G279500
- Misin01G307700
- Misin02G125100
- Misin02G295400
- Misin03G361700
- Misin04G289900
- Misin04G374500
- Misin05G098500
- Misin05G281600
- Misin05G347100
- Misin06G050500
- Misin06G272400
- Misin06G341600
- Misin07G531300
- Misin09G122300
- Misin10G091200
- Misin14G021500
- Misin14G118000
- Misin15G010400
- Misin15G139700
- Misin15G140000
- Misin16G148100
- Misin16G262900
- Misin17G148200
- Misin17G267100
- Misin18G082400
- Misin18G119200
- Misin19G057200
- Misin19G110500
- Misin19G139800
- MisinT293400
